Organism: Nocardia fluminea. Proteins placed by automatic annotation (unreviewed entries).

Member: cytochrome-c oxidase (EC 7.1.1.9). Genes: ATK86_4728 (A0A2N3VFE1)
  4 Fe(II)-[cytochrome c] + O2 + 8 H(+)(in) = 4 Fe(III)-[cytochrome c] + 2 H2O + 4 H(+)(out) [RHEA:11436]

Pathway: oxidative phosphorylation (energy metabolism) in Nocardia fluminea.
